# Chromatin organisation > DNA methylation > RNA-independent DNA methylation > regulatory cofactor (ORTH/VIM)

Organism: Dioscorea dumetorum
Source: MapMan bin assignment (PLAZA 5.0)

Genes assigned to this bin (3):
- DDU049G0206
- DDU469G0114
- DDU828G0016

Identifier: 12.5.2.3
Parent bin: Chromatin organisation > DNA methylation > RNA-independent DNA methylation
